Protein export - Neomicrococcus aestuarii
KEGG pathway nae03060
Organism: Neomicrococcus aestuarii (Prokaryotes > Bacteria > Actinomycetota > Neomicrococcus)
The steps and any description are KEGG's general ones. This genome's genes are matched to them by orthology.
Class: Genetic Information Processing > Folding, sorting and degradation

Genes
  BHE16_11535: preprotein translocase subunit SecY [K03076]
  BHE16_11365: preprotein translocase subunit SecE [K03073]
  BHE16_03145: preprotein translocase subunit SecG [K03075]
  BHE16_02285: protein-export membrane protein SecD [K03072]
  BHE16_02290: protein-export membrane protein SecF [K03074]
  BHE16_02280: preprotein translocase subunit YajC [K03210]
  BHE16_08275: membrane protein insertase YidC [K03217]
  BHE16_00285: preprotein translocase subunit SecA [K03070; EC 7.4.2.8]
  BHE16_01770: signal recognition particle protein [K03106; EC 3.6.5.4]
  ffs (BHE16_06645): signal recognition particle sRNA small type [K01983]
  BHE16_01745: signal recognition particle-docking protein FtsY [K03110]
  BHE16_02825: Sec-independent protein translocase TatA [K03116]
  BHE16_12000: Sec-independent protein translocase TatB [K03117]
  BHE16_02820: twin arginine-targeting protein translocase TatC [K03118]
  BHE16_01800: signal peptidase I [K03100; EC 3.4.21.89]
  BHE16_01805: signal peptidase I [K03100; EC 3.4.21.89]
  BHE16_04940: signal peptidase I [K03100; EC 3.4.21.89]
  BHE16_00445: signal peptidase II [K03101; EC 3.4.23.36]
